EMBL GEMs Streptomyces ghanaensis ATCC 14672: Alanine and Aspartate Metabolism
Organism: Streptomyces ghanaensis ATCC 14672
5 reactions and 12 genes.
The model file names no subsystems; reactions are grouped by the subsystem or pathway that their identifiers have in BiGG, VMH, KEGG or MetaCyc, so a group may be only a fragment of its pathway.

1. L-alanine transaminase, EC 2.6.1.2
   2-Oxoglutarate + L-Alanine <=> L-Glutamate + Pyruvate  (cytosol)
   Genes: WP_004981437.1 or WP_004983746.1 or WP_004988826.1 or WP_043495644.1

2. Aspartate transaminase, EC 2.6.1.1
   2-Oxoglutarate + L-Aspartate <=> L-Glutamate + Oxaloacetate  (cytosol)
   Genes: WP_004981437.1 or WP_004984561.1 or WP_004989757.1 or WP_004992998.1 or WP_043493857.1 or WP_043495644.1

3. E L-alanine-alpha-keto acid aminotransferase, EC 2.6.1.12
   L-Alanine + Oxaloacetate <=> L-Aspartate + Pyruvate  (cytosol)
   Genes: WP_004989757.1

4. Asparagine synthase (glutamine-hydrolysing), EC 6.3.5.4
   L-Aspartate + ATP + L-Glutamine + H2O => AMP + L-Asparagine + L-Glutamate + H+ + Diphosphate  (cytosol)
   Genes: WP_004979326.1 or WP_004981181.1 or WP_004992676.1

5. L-aspartate oxidase, EC 1.4.3.2
   L-Aspartate + H2O + O2 => Hydrogen peroxide + Ammonium + Oxaloacetate  (cytosol)
   Genes: WP_004985020.1

Genes: WP_004981437.1, WP_004983746.1, WP_004988826.1, WP_043495644.1, WP_004979326.1, WP_004981181.1, WP_004992676.1, WP_004985020.1, WP_004984561.1, WP_004989757.1, WP_004992998.1, WP_043493857.1